Naphthalene degradation - Comamonas terrigena
KEGG pathway ctez00626
Organism: Comamonas terrigena (Prokaryotes > Bacteria > Betaproteobacteria > Comamonas)
Genes are placed on KEGG's reference pathway by orthology. The organism may not use every step.
Class: Metabolism > Xenobiotics biodegradation and metabolism

Reactions
- 1-Hydroxymethylnaphthalene => 1-Naphthaldehyde. 1-Hydroxymethylnaphthalene + NAD+ <=> 1-Naphthaldehyde + NADH + H+ (R06917, EC 1.1.1.1). Catalysed by S-(hydroxymethyl)glutathione dehydrogenase / alcohol dehydrogenase: adhC (CT3_30600); alcohol dehydrogenase, propanol-preferring: adhA (CT3_36910).
- (2-Naphthyl)methanol => 2-Naphthaldehyde. (2-Naphthyl)methanol + NAD+ <=> 2-Naphthaldehyde + NADH + H+ (R06927, EC 1.1.1.1). Catalysed by S-(hydroxymethyl)glutathione dehydrogenase / alcohol dehydrogenase: adhC; alcohol dehydrogenase, propanol-preferring: adhA.

Compounds on the reference map, across all species
Catechol; Succinyl-CoA; 2,5-Dihydroxybenzoate; Salicylate; Naphthalene; (2-Naphthyl)methanol; 2,3-Dihydroxytoluene; Naphthalene-1,2-diol; 1-Hydroxy-2-naphthoate; cis-1,2-Dihydronaphthalene-1,2-diol; Salicylaldehyde; trans-o-Hydroxybenzylidenepyruvate; 2-Hydroxychromene-2-carboxylate; 4-Methylcatechol; 1-Methylnaphthalene; cis-1,2-Dihydroxy-1,2-dihydro-8-methylnaphthalene; 1,2-Dihydroxy-8-methylnaphthalene; 2-Hydroxy-8-methylchromene-2-carboxylate; 2-Hydroxy-3-methylbenzalpyruvate; 3-Methylsalicylaldehyde; 3-Methylsalicylate; 1-Hydroxymethylnaphthalene; 1-Naphthaldehyde; 1-Naphthoic acid; cis-1,2-Dihydroxy-1,2-dihydro-8-carboxynaphthalene; 1,2-Dihydroxy-8-carboxynaphthalene; 2-Carboxy-2-hydroxy-8-carboxychromene; 2-Hydroxy-3-carboxybenzalpyruvate; 3-Formylsalicylic acid; 2-Hydroxyisophthalic acid; 2-Methylnaphthalene; 2-Naphthaldehyde; 4-Formylsalicylic acid; 2-Naphthoic acid; cis-1,2-Dihydroxy-1,2-dihydro-7-methylnaphthalene; 4-Methylsalicylate; cis-1,2-Dihydroxy-1,2-dihydro-7-hydroxymethylnaphthalene; 1,2-Dihydroxy-7-hydroxymethylnaphthalene; 2-Hydroxy-7-hydroxymethylchromene-2-carboxylate; 2-Hydroxy-4-hydroxymethylbenzalpyruvate; 4-Hydroxymethylsalicylaldehyde; 4-Hydroxymethylsalicylate; 4-Hydroxymethylcatechol; 5,6,7,8-Tetrahydro-2-naphthoic acid; cis-2-Carboxycyclohexyl-acetic acid; Decahydro-2-naphthoic acid; Tetralin; 2-Naphtylmethylsuccinic acid; Naphthyl-2-methyl-succinyl-CoA; Naphthyl-2-methylene-succinyl-CoA; Naphthyl-2-hydroxymethyl-succinyl CoA; Naphthyl-2-oxomethyl-succinyl-CoA; 2-Naphthoyl-CoA; 1,6-Naphthalenedisulfonic acid; 2,6-Naphthalenedisulfonic acid; 1,2-Dihydroxynaphthalene-6-sulfonate; (Z)-4-(2-Hydroxy-5-sulfonatophenyl)-2-oxo-3-butenoate; 5-Sulfosalicylate; 1-Naphthalenesulfonic acid; 2-Naphthalenesulfonic acid

Related pathways
- Tyrosine metabolism; Benzoate degradation
